Organism: Mycobacterium shottsii. Proteins placed by automatic annotation (unreviewed entries).

Member: thymidylate synthase (EC 2.1.1.45). Genes: thyA (MSHO_52390, A0A7I7LJF0)
  dUMP + (6R)-5,10-methylene-5,6,7,8-tetrahydrofolate = 7,8-dihydrofolate + dTMP [RHEA:12104]
Member: thymidylate synthase (FAD) (EC 2.1.1.148). Genes: thyX (MSHO_52330, A0A7I7LJ96)
  dUMP + (6R)-5,10-methylene-5,6,7,8-tetrahydrofolate + NADPH + H(+) = dTMP + (6S)-5,6,7,8-tetrahydrofolate + NADP(+) [RHEA:29043]

Pathway: dTTP biosynthesis (pyrimidine metabolism) in Mycobacterium shottsii.
